Spermidine biosynthesis in Crossiella cryophila

Class: Amine and polyamine biosynthesis. Proteins placed by automatic annotation (unreviewed entries).

Sub-pathway: spermidine from putrescine
Step 1 of 1: spermidine synthase (EC 2.5.1.16). Genes: speE (HNR67_000980, A0A7W7C5E7), speE (HNR67_003950, A0A7W7CAZ5)
  S-adenosyl 3-(methylsulfanyl)propylamine + putrescine = S-methyl-5'-thioadenosine + spermidine + H(+) [RHEA:12721]
Step 1 of 1: spermidine synthase (EC 2.5.1.16); thermospermine synthase (EC 2.5.1.79). Genes: speE (HNR67_000978, A0A7W7C5E4)
  S-adenosyl 3-(methylsulfanyl)propylamine + putrescine = S-methyl-5'-thioadenosine + spermidine + H(+) [RHEA:12721]
  S-adenosyl 3-(methylsulfanyl)propylamine + spermidine = thermospermine + S-methyl-5'-thioadenosine + H(+) [RHEA:30515]
